Clusters of the STRING functional association network
Organism: Cucumis sativus

Mostly uncharacterized, incl. bis(5-adenosyl)-pentaphosphatase activity, and Mitochondrial carrier protein: Csa_7G432210, Csa_6G152390, Csa_6G148310, Csa_6G504640, Csa_5G429950, Csa_5G589380, Csa_4G026870, Csa_4G089280, Csa_4G295470, Csa_3G120460, Csa_3G781050
Mixed, incl. bis(5-adenosyl)-pentaphosphatase activity, and Seed germination: Csa_7G432210, Csa_6G152390, Csa_5G429950, Csa_4G026870, Csa_4G295470, Csa_3G781050
Mixed, incl. Transmembrane protein DDB_G0292058-like, and Transport of nucleotide sugars: Csa_2G008030, Csa_2G009430, Csa_2G008780, Csa_2G009360, Csa_2G009330, Csa_2G007990, Csa_2G009440
Mixed, incl. Lipoxygenase, and No apical meristem (NAM) protein: Csa_7G025710, Csa_7G059160, Csa_7G019870, Csa_7G433340, Csa_7G327730, Csa_7G430820, Csa_6G008760, Csa_7G398770, Csa_7G388390, Csa_7G447890, Csa_6G018590, Csa_6G118360, Csa_7G419620, Csa_6G366310, Csa_6G376240, Csa_6G139170, Csa_6G445100, Csa_6G309440, Csa_6G523360, Csa_6G355450, Csa_6G453270, Csa_6G490160, Csa_6G518170, Csa_5G169030, Csa_5G484680, Csa_5G608220, Csa_5G609750, Csa_4G296310, Csa_4G287560, Csa_4G625000, Csa_4G626600, Csa_4G640990, Csa_4G286950, Csa_4G287000, Csa_4G179070, Csa_4G286940, Csa_4G608170, Csa_3G354490, Csa_3G122510, Csa_3G560230, Csa_3G642740, Csa_3G644800, Csa_2G034670, Csa_2G020965, Csa_2G023910, Csa_2G028490, Csa_2G338830, Csa_1G024970, Csa_2G326490, Csa_2G408970, Csa_1G422440, Csa_1G073650, Csa_1G169960, Csa_1G063500, Csa_1G407200, Csa_1G617380
Mostly uncharacterized, incl. Lipoxygenase, and CASP-like protein 5: Csa_7G059160, Csa_7G019870, Csa_7G327730, Csa_7G430820, Csa_6G008760, Csa_7G398770, Csa_7G388390, Csa_7G447890, Csa_6G018590, Csa_6G118360, Csa_7G419620, Csa_6G366310, Csa_6G376240, Csa_6G445100, Csa_6G309440, Csa_6G523360, Csa_6G453270, Csa_6G490160, Csa_6G518170, Csa_5G169030, Csa_5G484680, Csa_5G608220, Csa_5G609750, Csa_4G296310, Csa_4G287560, Csa_4G625000, Csa_4G626600, Csa_4G640990, Csa_4G286950, Csa_4G287000, Csa_4G179070, Csa_4G608170, Csa_3G354490, Csa_3G122510, Csa_3G560230, Csa_3G642740, Csa_3G644800, Csa_2G034670, Csa_2G020965, Csa_2G023910, Csa_2G028490, Csa_2G338830, Csa_1G024970, Csa_2G326490, Csa_1G422440, Csa_1G073650, Csa_1G169960, Csa_1G063500, Csa_1G407200, Csa_1G617380
Mostly uncharacterized, incl. Lipoxygenase, and Polyketide cyclase / dehydrase and lipid transport: Csa_7G059160, Csa_7G019870, Csa_7G327730, Csa_7G430820, Csa_7G398770, Csa_7G388390, Csa_7G447890, Csa_6G018590, Csa_6G118360, Csa_7G419620, Csa_6G376240, Csa_6G445100, Csa_6G523360, Csa_6G490160, Csa_6G518170, Csa_5G169030, Csa_5G484680, Csa_5G609750, Csa_4G296310, Csa_4G287560, Csa_4G625000, Csa_4G626600, Csa_4G640990, Csa_4G286950, Csa_4G287000, Csa_4G179070, Csa_4G608170, Csa_3G354490, Csa_3G122510, Csa_3G560230, Csa_3G642740, Csa_3G644800, Csa_2G034670, Csa_2G020965, Csa_2G023910, Csa_2G028490, Csa_2G338830, Csa_1G024970, Csa_2G326490, Csa_1G422440, Csa_1G073650, Csa_1G169960, Csa_1G063500
Mostly uncharacterized, incl. Phytoene dehydrogenase activity, and Cupin: Csa_7G059160, Csa_7G327730, Csa_7G430820, Csa_7G398770, Csa_7G388390, Csa_7G447890, Csa_6G018590, Csa_6G118360, Csa_7G419620, Csa_6G376240, Csa_6G445100, Csa_6G490160, Csa_6G518170, Csa_5G169030, Csa_5G484680, Csa_5G609750, Csa_4G287560, Csa_4G626600, Csa_4G640990, Csa_4G286950, Csa_4G287000, Csa_4G608170, Csa_3G122510, Csa_3G560230, Csa_3G644800, Csa_2G034670, Csa_2G020965, Csa_2G028490, Csa_2G338830, Csa_1G024970, Csa_1G169960
Mostly uncharacterized, incl. Phytoene dehydrogenase activity, and Cupin: Csa_7G059160, Csa_7G327730, Csa_7G430820, Csa_7G398770, Csa_7G388390, Csa_7G447890, Csa_7G419620, Csa_6G376240, Csa_6G445100, Csa_6G490160, Csa_6G518170, Csa_5G169030, Csa_5G609750, Csa_4G626600, Csa_4G640990, Csa_4G286950, Csa_4G287000, Csa_4G608170, Csa_3G122510, Csa_3G644800, Csa_2G034670, Csa_2G020965, Csa_1G024970, Csa_1G169960
Mostly uncharacterized, incl. Phytoene dehydrogenase activity, and Cupin: Csa_7G059160, Csa_7G327730, Csa_7G398770, Csa_7G419620, Csa_6G376240, Csa_6G445100, Csa_6G490160, Csa_6G518170, Csa_5G169030, Csa_4G626600, Csa_4G640990, Csa_4G286950, Csa_4G287000, Csa_3G122510, Csa_3G644800, Csa_1G024970
Mixed, incl. Phytoene dehydrogenase activity, and Cupin: Csa_7G059160, Csa_7G419620, Csa_6G445100, Csa_6G518170, Csa_5G169030, Csa_4G626600, Csa_4G286950, Csa_4G287000, Csa_3G122510, Csa_3G644800, Csa_1G024970
Mixed, incl. NAC domain-containing protein SOG1-like, and Positive regulation of secondary metabolite biosynthetic process: Csa_7G059160, Csa_7G419620, Csa_6G518170, Csa_4G626600, Csa_4G286950
Mixed, incl. Phenylalanine and tyrosine metabolism, and Ribonuclease III: Csa_7G395810, Csa_7G430170, Csa_6G511740, Csa_6G522130, Csa_5G167150, Csa_4G048540, Csa_4G293200, Csa_4G088750, Csa_4G608160, Csa_4G293190, Csa_4G063990, Csa_3G182750, Csa_3G126140, Csa_3G164480, Csa_3G345380, Csa_3G345370, Csa_2G123610, Csa_2G336130, Csa_2G348150, Csa_2G336090, Csa_2G370450
Phenylalanine and tyrosine metabolism, and Fumarylacetoacetase-like, C-terminal: Csa_6G511740, Csa_6G522130, Csa_5G167150, Csa_4G293200, Csa_4G088750, Csa_4G608160, Csa_4G293190, Csa_3G126140, Csa_3G164480, Csa_2G123610, Csa_2G336130
Mixed, incl. Phytoene dehydrogenase activity, and Lipoxygenase, domain 3: Csa_6G018590, Csa_6G118360, Csa_5G484680, Csa_4G287560, Csa_3G560230, Csa_2G028490, Csa_2G338830
Tyrosine catabolism: Csa_6G511740, Csa_4G088750, Csa_4G608160, Csa_3G126140, Csa_2G336130
Mostly uncharacterized, incl. Uncharacterized GPI-anchored protein At1g61900-lke, and Pectin methyltransferase CGR2/3: Csa_7G019870, Csa_6G523360, Csa_4G296310, Csa_4G625000, Csa_4G179070, Csa_3G354490, Csa_3G642740, Csa_2G023910, Csa_2G326490, Csa_1G422440, Csa_1G073650, Csa_1G063500
Mixed, incl. Pectin methyltransferase CGR2/3, and Uncharacterized membrane protein At1g16860-like: Csa_6G523360, Csa_4G179070, Csa_3G354490, Csa_3G642740, Csa_1G073650
Mixed, incl. Linoleate 9S-lipoxygenase activity, and Xyloglucan:xyloglucosyl transferase activity: Csa_7G019870, Csa_4G625000, Csa_2G023910, Csa_2G326490, Csa_1G422440
Mixed, incl. Negative cofactor 2 complex, and F-box protein AUF1-like: Csa_6G008760, Csa_6G366310, Csa_6G309440, Csa_6G453270, Csa_5G608220, Csa_1G407200, Csa_1G617380
Mixed, incl. Armadillo/beta-catenin-like repeat, and NAC domain-containing protein SOG1-like: Csa_7G025710, Csa_7G433340, Csa_6G139170, Csa_6G355450, Csa_4G286940, Csa_2G408970
Mixed, incl. Domain of unknown function DUF569, and Protein of unknown function (DUF677): PYL1, Csa_5G604130, Csa_4G638370, Csa_2G034500, Csa_2G296090, Csa_1G076100
Mixed, incl. Glycosyltransferase 34, and Polyketide cyclase / dehydrase and lipid transport: Csa_6G012800, Csa_6G139160, Csa_6G495770, Csa_3G045070, Csa_3G146310
Mixed, incl. Powdery mildew resistance protein, RPW8 domain, and Protein MIZU-KUSSEI 1-like, plant: Csa_7G274680, Csa_6G490150, Csa_6G405980, Csa_5G584880, Csa_3G001720, Csa_2G108620
Mixed, incl. Glycosyl hydrolases family 28, and RPM1-interacting protein 4/NOI4: Csa_7G127370, Csa_6G190300, Csa_4G153300, Csa_2G296030, Csa_1G600190
Mixed, incl. Cortical endoplasmic reticulum, and F-box protein AUF1-like: Csa_6G310490, Csa_4G287530, Csa_3G135670, Csa_3G822475, Csa_2G334550, Csa_1G025900, Csa_1G181260
Mixed, incl. Phosphatidylserine 1-acylhydrolase activity, and CASP-like protein 5: Csa_7G008460, Csa_6G102500, Csa_3G104340, Csa_2G179230, Csa_1G050070, Csa_1G555620
Mixed, incl. Bundle sheath cell fate specification, and Negative cofactor 2 complex: Csa_7G009130, Csa_6G493860, Csa_4G196810, Csa_2G285340, Csa_1G042090
Mixed, incl. Gastrulation, and GPI-anchored protein LORELEI-like: Csa_7G252700, Csa_7G186180, Csa_4G061850, Csa_3G595220, Csa_1G027510
Mixed, incl. AWPM-19-like, and RPM1-interacting protein 4/NOI4: Csa_6G495060, Csa_6G521030, Csa_3G035310, Csa_3G047910, Csa_3G881610
Mixed, incl. Glycosyl hydrolases family 28, and Protein BREAKING OF ASYMMETRY IN THE STOMATAL LINEAGE: Csa_7G234120, Csa_7G398210, Csa_7G353520, Csa_5G148650, Csa_4G361820, Csa_3G146610, Csa_3G405510, Csa_2G361530, Csa_1G015630, Csa_1G051690, Csa_1G537360
Mixed, incl. Protein BREAKING OF ASYMMETRY IN THE STOMATAL LINEAGE, and Glycosyl hydrolases family 28: Csa_7G353520, Csa_4G361820, Csa_3G146610, Csa_1G015630, Csa_1G051690, Csa_1G537360
Mixed, incl. Glycosyl hydrolases family 28, and BTB/POZ domain-containing protein: Csa_7G234120, Csa_7G398210, Csa_5G148650, Csa_3G405510, Csa_2G361530
Mixed, incl. Ribonuclease III, and Maleylacetoacetate isomerase activity: Csa_7G430170, Csa_4G048540, Csa_3G345380, Csa_3G345370, Csa_2G348150, Csa_2G336090
Mixed, incl. BTB/POZ domain-containing protein, and Embryonic meristem initiation: Csa_6G364115, Csa_6G495020, Csa_6G511620, Csa_4G194280, Csa_3G100800, Csa_3G234520, Csa_1G033030
Mixed, incl. Protein of unknown function DUF3511, and PLAT/LH2 domain: Csa_7G008980, Csa_6G081510, Csa_4G287020, Csa_4G646210, Csa_1G023580
Mixed, incl. Early nodulin-like protein domain, and Anther wall tapetum development: Csa_7G273640, Csa_7G291690, Csa_4G632110, Csa_4G638520, Csa_3G117940, Csa_3G045200, Csa_2G258610
Mostly uncharacterized, incl. GAGA binding protein-like family, and Early nodulin-like protein domain: Csa_7G044950, Csa_7G322070, Csa_7G018790, Csa_6G113540, Csa_5G139100, Csa_5G092920, Csa_3G078280, Csa_3G843240, Csa_2G292240, Csa_1G009870, Csa_2G375210
Mixed, incl. Early nodulin-like protein domain, and NPH3 family: Csa_7G044950, Csa_7G018790, Csa_6G113540, Csa_5G139100, Csa_3G078280, Csa_2G375210
Mixed, incl. GAGA binding protein-like family, and Protein of unknown function DUF1639: Csa_7G322070, Csa_5G092920, Csa_3G843240, Csa_2G292240, Csa_1G009870
Mixed, incl. S-type anion channel, and Epidermal patterning factor proteins: Csa_5G160180, Csa_3G865430, Csa_2G222070, Csa_2G383930, Csa_1G650120, Csa_1G502350
